# Vesicle trafficking > post-Golgi trafficking > vesicle tethering > RAB-GTPase membrane association

Organism: Vanilla planifolia
Source: MapMan bin assignment (PLAZA 5.0)

Vesicle trafficking > post-Golgi trafficking > vesicle tethering > RAB-GTPase membrane association > RAB-GTPase geranylgeranyltransferase (RGT) complex (4):
HPP92_013470 HPP92_017799 HPP92_004888 HPP92_013453

Vesicle trafficking > post-Golgi trafficking > vesicle tethering > RAB-GTPase membrane association > RAB-GTPase GDP-dissociation inhibitor (RAB-GDI) (3):
- HPP92_001206
- HPP92_019105
- HPP92_019829

Vesicle trafficking > post-Golgi trafficking > vesicle tethering > RAB-GTPase membrane association > RAB-GDI displacement factor (GDF) activities (8):
HPP92_003691, HPP92_003730, HPP92_005236, HPP92_006637, HPP92_009630, HPP92_019074, HPP92_019708, HPP92_020004

Identifier: 22.3.4.4
Parent bin: Vesicle trafficking > post-Golgi trafficking > vesicle tethering
Child terms with annotated genes: Vesicle trafficking > post-Golgi trafficking > vesicle tethering > RAB-GTPase membrane association > RAB-GTPase geranylgeranyltransferase (RGT) complex (4); Vesicle trafficking > post-Golgi trafficking > vesicle tethering > RAB-GTPase membrane association > RAB-GTPase GDP-dissociation inhibitor (RAB-GDI) (3); Vesicle trafficking > post-Golgi trafficking > vesicle tethering > RAB-GTPase membrane association > RAB-GDI displacement factor (GDF) activities (8)
